MapMan bin: Phytohormone action > abscisic acid > conjugation and degradation > abscisic acid UDP-glycosyltransferase
Species: Cardamine hirsuta
Database: MapMan bin assignment (PLAZA 5.0)
Identifier: 11.1.3.1
Parent bin: Phytohormone action > abscisic acid > conjugation and degradation

Genes assigned to this bin (7):
CARHR097690 CARHR097700 CARHR097710 CARHR097730 CARHR097740 CARHR097750 CARHR221990
